A KEGG organism pathway
Organism: Quatrionicoccus australiensis (Prokaryotes > Bacteria > Betaproteobacteria > Quatrionicoccus)
The steps and any description are KEGG's general ones. This genome's genes are matched to them by orthology.

Interactions and regulation (reference wiring, genes placed by orthology)
Key: -> activation, -| inhibition, => induced expression, =| repressed expression, --- binding, -+- dissociation, ..> indirect effect, -/- lost interaction, ... state change.
KI612_13935 [acrA]/KI612_16275 [acrA] --- KI612_16280 [acrB]
the complex of KI612_13935 [acrA]/KI612_16275 [acrA] + KI612_16280 [acrB] --- KI612_13960 [tolC] group (KI612_13960 [tolC], KI612_14620 [tolC], KI612_18610 [tolC], KI612_02310 [tolC])
lpxA -> KDO2-lipid A

Genes
KI612_00185: N-acetylmuramoyl-L-alanine amidase [K01448; EC 3.5.1.28]
KI612_06320: N-acetylmuramoyl-L-alanine amidase [K01448; EC 3.5.1.28]
KI612_11370: DegQ family serine endoprotease [K04771; EC 3.4.21.107]
KI612_09330: DegQ family serine endoprotease [K04771; EC 3.4.21.107]
KI612_18315: thiol:disulfide interchange protein DsbA/DsbL [K03673; EC 1.8.4.15]
KI612_15795: peptidylprolyl isomerase [K03767; EC 5.2.1.8]
KI612_13935: efflux RND transporter periplasmic adaptor subunit [K03585]
KI612_16275: efflux RND transporter periplasmic adaptor subunit [K03585]
KI612_16280: multidrug efflux RND transporter permease subunit [K18138]
KI612_13960: TolC family outer membrane protein [K12340]
KI612_14620: TolC family protein [K12340]
KI612_18610: TolC family outer membrane protein [K12340]
KI612_02310: TolC family protein [K12340]
lpxA (KI612_12095): acyl-ACP--UDP-N-acetylglucosamine O-acyltransferase [K00677; EC 2.3.1.129]

Name of this pathway: Cationic antimicrobial peptide (CAMP) resistance - Quatrionicoccus australiensis
KEGG pathway qau01503
Class: Human Diseases > Drug resistance: antimicrobial

Cationic antimicrobial peptides (CAMPs) play an important role in host defense against microbial infection and are key components of the innate immune response. These are found among all classes of life ranging from prokaryotes to humans. In addition to the natural peptides, thousands of synthetic variants have been produced. CAMPs weaken the integrity of the bacterial inner and outer membranes and subsequently kill bacterial cells. On the other hand, bacteria have developed a number of mechanisms against CAMPs. These resistance mechanisms include decreased affinity to CAMPs by substitution of anionic cell surface constituents with cationic molecules; biosynthesis and crosslinking of cell envelope components; external trapping mechanisms that bind or neutralize the CAMPs by direct secretion of proteins, or the release of CAMPs binding molecules from the host cell surface; membrane efflux pumps; and production of peptidases.
